One subsystem of EMBL GEMs Chryseobacterium daeguense DSM 19388, a genome-scale metabolic model of Chryseobacterium daeguense DSM 19388: 13 reactions and 16 genes.
The model file names no subsystems; reactions are grouped by the subsystem or pathway that their identifiers have in BiGG, VMH, KEGG or MetaCyc, so a group may be only a fragment of its pathway.

- CoA + S Succinyldihydrolipoamide -> Succinyl-CoA + Dihydrolipoamide in the cytosol. Oxoglutarate dehydrogenase (dihydrolipoamide S-succinyltransferase) (EC 2.3.1.61), encoded by WP_027381596.1 or WP_027381604.1.
- ATP + CoA + Succinate <-> ADP + Phosphate + Succinyl-CoA in the cytosol. Succinyl-CoA synthetase (ADP-forming) (EC 6.2.1.5), encoded by WP_027379797.1 and WP_027380970.1.
- Fumarate + H2O <-> L-Malate in the cytosol. Fumarase (EC 4.2.1.2), encoded by WP_027378795.1 or WP_027378796.1.
- L-Malate + NAD+ <-> H+ + NADH + Oxaloacetate in the cytosol. Malate dehydrogenase (EC 1.1.1.37), encoded by WP_027378311.1 or WP_027379757.1.
- Acetyl-CoA + H2O + Oxaloacetate -> Citrate + CoA + H+ in the cytosol. Citrate synthase (EC 2.3.3.3), encoded by WP_027381329.1.
- Citrate <-> Isocitrate in the cytosol. Aconitase (EC 4.2.1.3), encoded by WP_027378868.1 or WP_027378869.1.
- Cis-Aconitate + H2O <-> Isocitrate in the cytosol. Aconitase (half-reaction B, Isocitrate hydro-lyase) (EC 4.2.1.3), encoded by WP_027378869.1.
- Isocitrate + NADP+ <-> 2-Oxoglutarate + CO2 + NADPH in the cytosol. Isocitrate dehydrogenase (NADP) (EC 1.1.1.42), encoded by WP_027381742.1.
- 2-Oxoglutarate + CoA + NAD+ -> CO2 + NADH + Succinyl-CoA in the cytosol. 2-Oxogluterate dehydrogenase (EC 2.3.1.61), encoded by WP_027381604.1 and WP_027381605.1 and WP_027381646.1.
- 2-Oxoglutarate + H+ -> CO2 + Succinic semialdehyde in the cytosol. 2 oxoglutarate decarboxylase (EC 4.1.1.71), encoded by WP_027378744.1.
- Citrate <-> Cis-Aconitate + H2O in the cytosol. Aconitase (half-reaction A, Citrate hydro-lyase) (EC 4.2.1.3), encoded by WP_027378869.1.
- L-Malate + Ubiquinone-8 -> Oxaloacetate + Ubiquinol-8 in the cytosol. Malate dehydrogenase (ubiquinone 8 as acceptor), encoded by WP_027380046.1.
- L-Malate + Menaquinone 8 -> Menaquinol 8 + Oxaloacetate in the cytosol. Malate dehydrogenase (menaquinone 8 as acceptor), encoded by WP_027380046.1.

Subsystem: Citric Acid Cycle